# Protein modification > phosphorylation > TKL protein kinase superfamily > RLCK-IX receptor-like protein kinase families

Organism: Saccharum spontaneum
Source: MapMan bin assignment (PLAZA 5.0)

Protein modification > phosphorylation > TKL protein kinase superfamily > RLCK-IX receptor-like protein kinase families > receptor-like protein kinase (RLCK-IXa) (4):
Sspon.03G0027650-1B, Sspon.03G0027650-2C, Sspon.07G0009290-1A, Sspon.07G0009290-2B

Protein modification > phosphorylation > TKL protein kinase superfamily > RLCK-IX receptor-like protein kinase families > receptor-like protein kinase (RLCK-IXb) (46):
- Sspon.03G0012650-1A
- Sspon.04G0006750-4D
- Sspon.04G0011650-1A
- Sspon.04G0011650-2C
- Sspon.04G0027480-1B
- Sspon.08G0007000-3C
- Sspon.08G0014100-1A
- Sspon.08G0007000-4D
- Sspon.04G0015010-1A
- Sspon.04G0018250-2C
- Sspon.01G0013950-3D
- Sspon.08G0014100-3D
- Sspon.01G0037960-1B
- Sspon.02G0018540-1A
- Sspon.08G0015530-1A
- Sspon.03G0012650-1P
- Sspon.04G0015010-1T
- Sspon.04G0015010-1P
- Sspon.04G0027480-3D
- Sspon.05G0037650-1D
- Sspon.04G0027480-2C
- Sspon.08G0012590-1A
- Sspon.05G0011020-4D
- Sspon.02G0018560-1A
- Sspon.03G0012650-2C
- Sspon.05G0011020-2B
- Sspon.02G0014970-2C
- Sspon.02G0018540-2B
- Sspon.04G0018250-1A
- Sspon.08G0015800-2B
- Sspon.04G0021740-2D
- Sspon.02G0018560-3C
- Sspon.02G0018560-4D
- Sspon.02G0018560-2B
- Sspon.02G0018540-3C
- Sspon.04G0015010-3D
- Sspon.04G0006750-3C
- Sspon.08G0007000-2B
- Sspon.04G0027480-1P
- Sspon.08G0015530-2D
- Sspon.04G0006750-1A
- Sspon.05G0011020-3C
- Sspon.04G0021740-1B
- Sspon.08G0012590-1T
- Sspon.08G0015800-1A
- Sspon.08G0012590-2B

Identifier: 18.4.1.39
Parent bin: Protein modification > phosphorylation > TKL protein kinase superfamily
Child terms with annotated genes: Protein modification > phosphorylation > TKL protein kinase superfamily > RLCK-IX receptor-like protein kinase families > receptor-like protein kinase (RLCK-IXa) (4); Protein modification > phosphorylation > TKL protein kinase superfamily > RLCK-IX receptor-like protein kinase families > receptor-like protein kinase (RLCK-IXb) (46)
